Organism: Brassica oleracea
Source: PlantRegMap (part 1 of 3)

Genes with the motif in their promoter (4424):
atp6, atp8, ccmFN1, LOC106292165, LOC106292166, LOC106292167, LOC106292181, LOC106292189, LOC106292190, LOC106292196, LOC106292208, LOC106292212, LOC106292235, LOC106292239, LOC106292245, LOC106292258, LOC106292307, LOC106292323, LOC106292327, LOC106292331, LOC106292338, LOC106292339, LOC106292341, LOC106292347, LOC106292369,
LOC106292374, LOC106292388, LOC106292399, LOC106292433, LOC106292442, LOC106292443, LOC106292444, LOC106292448, LOC106292456, LOC106292462, LOC106292466, LOC106292473, LOC106292478, LOC106292481, LOC106292492, LOC106292499, LOC106292510, LOC106292528, LOC106292538, LOC106292543, LOC106292554, LOC106292564, LOC106292566, LOC106292573, LOC106292591,
LOC106292596, LOC106292629, LOC106292645, LOC106292648, LOC106292659, LOC106292663, LOC106292664, LOC106292674, LOC106292698, LOC106292710, LOC106292720, LOC106292723, LOC106292725, LOC106292754, LOC106292756, LOC106292775, LOC106292777, LOC106292781, LOC106292791, LOC106292807, LOC106292819, LOC106292822, LOC106292838, LOC106292856, LOC106292863,
LOC106292865, LOC106292867, LOC106292874, LOC106292885, LOC106292898, LOC106292899, LOC106292912, LOC106292924, LOC106292950, LOC106292964, LOC106292965, LOC106292968, LOC106292978, LOC106293003, LOC106293031, LOC106293032, LOC106293034, LOC106293043, LOC106293072, LOC106293076, LOC106293088, LOC106293091, LOC106293104, LOC106293105, LOC106293122,
LOC106293128, LOC106293138, LOC106293158, LOC106293168, LOC106293185, LOC106293208, LOC106293212, LOC106293213, LOC106293249, LOC106293256, LOC106293274, LOC106293286, LOC106293296, LOC106293300, LOC106293308, LOC106293327, LOC106293368, LOC106293384, LOC106293409, LOC106293410, LOC106293411, LOC106293414, LOC106293431, LOC106293451, LOC106293463,
LOC106293478, LOC106293481, LOC106293488, LOC106293495, LOC106293522, LOC106293528, LOC106293546, LOC106293573, LOC106293574, LOC106293590, LOC106293598, LOC106293612, LOC106293624, LOC106293648, LOC106293659, LOC106293667, LOC106293688, LOC106293704, LOC106293721, LOC106293725, LOC106293755, LOC106293775, LOC106293778, LOC106293780, LOC106293787,
LOC106293793, LOC106293810, LOC106293812, LOC106293833, LOC106293846, LOC106293855, LOC106293857, LOC106293860, LOC106293864, LOC106293870, LOC106293871, LOC106293891, LOC106293902, LOC106293917, LOC106293924, LOC106293938, LOC106293941, LOC106293992, LOC106294001, LOC106294048, LOC106294053, LOC106294098, LOC106294135, LOC106294136, LOC106294169,
LOC106294175, LOC106294180, LOC106294201, LOC106294211, LOC106294213, LOC106294235, LOC106294247, LOC106294250, LOC106294272, LOC106294283, LOC106294296, LOC106294298, LOC106294305, LOC106294334, LOC106294352, LOC106294401, LOC106294402, LOC106294407, LOC106294408, LOC106294425, LOC106294428, LOC106294429, LOC106294437, LOC106294463, LOC106294472,
LOC106294473, LOC106294489, LOC106294520, LOC106294543, LOC106294544, LOC106294566, LOC106294577, LOC106294587, LOC106294592, LOC106294593, LOC106294609, LOC106294615, LOC106294617, LOC106294620, LOC106294637, LOC106294657, LOC106294678, LOC106294679, LOC106294691, LOC106294694, LOC106294698, LOC106294741, LOC106294753, LOC106294755, LOC106294762,
LOC106294765, LOC106294782, LOC106294784, LOC106294787, LOC106294789, LOC106294791, LOC106294833, LOC106294850, LOC106294870, LOC106294913, LOC106294925, LOC106294927, LOC106294928, LOC106294941, LOC106294945, LOC106294947, LOC106294949, LOC106294957, LOC106294958, LOC106294959, LOC106294966, LOC106294980, LOC106294982, LOC106294987, LOC106294993,
LOC106295006, LOC106295007, LOC106295009, LOC106295041, LOC106295056, LOC106295059, LOC106295066, LOC106295071, LOC106295072, LOC106295085, LOC106295106, LOC106295113, LOC106295123, LOC106295128, LOC106295131, LOC106295138, LOC106295144, LOC106295147, LOC106295159, LOC106295160, LOC106295172, LOC106295176, LOC106295181, LOC106295195, LOC106295197,
LOC106295211, LOC106295212, LOC106295215, LOC106295218, LOC106295224, LOC106295234, LOC106295244, LOC106295262, LOC106295269, LOC106295298, LOC106295323, LOC106295329, LOC106295331, LOC106295356, LOC106295357, LOC106295358, LOC106295374, LOC106295381, LOC106295382, LOC106295387, LOC106295391, LOC106295403, LOC106295433, LOC106295441, LOC106295451,
LOC106295464, LOC106295470, LOC106295493, LOC106295494, LOC106295497, LOC106295510, LOC106295513, LOC106295553, LOC106295557, LOC106295593, LOC106295598, LOC106295611, LOC106295614, LOC106295616, LOC106295627, LOC106295632, LOC106295634, LOC106295649, LOC106295655, LOC106295663, LOC106295665, LOC106295671, LOC106295679, LOC106295688, LOC106295699,
LOC106295708, LOC106295709, LOC106295712, LOC106295717, LOC106295725, LOC106295729, LOC106295743, LOC106295744, LOC106295760, LOC106295763, LOC106295765, LOC106295791, LOC106295801, LOC106295835, LOC106295849, LOC106295857, LOC106295870, LOC106295875, LOC106295880, LOC106295884, LOC106295905, LOC106295912, LOC106295918, LOC106295929, LOC106295971,
LOC106295980, LOC106295987, LOC106295990, LOC106295994, LOC106296001, LOC106296015, LOC106296038, LOC106296044, LOC106296058, LOC106296069, LOC106296070, LOC106296071, LOC106296077, LOC106296106, LOC106296178, LOC106296216, LOC106296232, LOC106296241, LOC106296252, LOC106296268, LOC106296286, LOC106296315, LOC106296318, LOC106296324, LOC106296333,
LOC106296344, LOC106296355, LOC106296357, LOC106296368, LOC106296371, LOC106296399, LOC106296412, LOC106296419, LOC106296434, LOC106296443, LOC106296445, LOC106296452, LOC106296463, LOC106296472, LOC106296489, LOC106296491, LOC106296493, LOC106296494, LOC106296508, LOC106296528, LOC106296534, LOC106296540, LOC106296547, LOC106296548, LOC106296550,
LOC106296552, LOC106296556, LOC106296559, LOC106296562, LOC106296580, LOC106296588, LOC106296601, LOC106296602, LOC106296614, LOC106296631, LOC106296633, LOC106296662, LOC106296663, LOC106296664, LOC106296682, LOC106296688, LOC106296691, LOC106296708, LOC106296722, LOC106296725, LOC106296729, LOC106296775, LOC106296790, LOC106296826, LOC106296831,
LOC106296843, LOC106296851, LOC106296856, LOC106296861, LOC106296881, LOC106296901, LOC106296902, LOC106296932, LOC106296934, LOC106296940, LOC106296970, LOC106296985, LOC106296995, LOC106297002, LOC106297003, LOC106297010, LOC106297012, LOC106297036, LOC106297044, LOC106297057, LOC106297063, LOC106297065, LOC106297111, LOC106297130, LOC106297133,
LOC106297152, LOC106297168, LOC106297169, LOC106297174, LOC106297218, LOC106297219, LOC106297253, LOC106297297, LOC106297315, LOC106297331, LOC106297333, LOC106297340, LOC106297349, LOC106297351, LOC106297354, LOC106297356, LOC106297372, LOC106297391, LOC106297423, LOC106297450, LOC106297451, LOC106297459, LOC106297465, LOC106297474, LOC106297515,
LOC106297542, LOC106297545, LOC106297547, LOC106297555, LOC106297575, LOC106297589, LOC106297604, LOC106297608, LOC106297614, LOC106297639, LOC106297650, LOC106297653, LOC106297669, LOC106297677, LOC106297686, LOC106297702, LOC106297707, LOC106297716, LOC106297717, LOC106297753, LOC106297766, LOC106297767, LOC106297779, LOC106297780, LOC106297785,
LOC106297792, LOC106297805, LOC106297827, LOC106297854, LOC106297864, LOC106297867, LOC106297872, LOC106297879, LOC106297892, LOC106297898, LOC106297903, LOC106297908, LOC106297911, LOC106297928, LOC106297987, LOC106298026, LOC106298045, LOC106298053, LOC106298056, LOC106298071, LOC106298080, LOC106298085, LOC106298087, LOC106298099, LOC106298118,
LOC106298119, LOC106298125, LOC106298145, LOC106298151, LOC106298161, LOC106298178, LOC106298187, LOC106298188, LOC106298194, LOC106298204, LOC106298211, LOC106298228, LOC106298245, LOC106298271, LOC106298286, LOC106298291, LOC106298298, LOC106298352, LOC106298356, LOC106298361, LOC106298372, LOC106298384, LOC106298407, LOC106298459, LOC106298469,
LOC106298477, LOC106298489, LOC106298502, LOC106298505, LOC106298530, LOC106298537, LOC106298551, LOC106298552, LOC106298553, LOC106298557, LOC106298566, LOC106298585, LOC106298587, LOC106298591, LOC106298618, LOC106298644, LOC106298645, LOC106298665, LOC106298674, LOC106298681, LOC106298692, LOC106298695, LOC106298718, LOC106298725, LOC106298730,
LOC106298751, LOC106298761, LOC106298765, LOC106298773, LOC106298774, LOC106298797, LOC106298814, LOC106298837, LOC106298842, LOC106298843, LOC106298849, LOC106298855, LOC106298856, LOC106298859, LOC106298879, LOC106298883, LOC106298942, LOC106298967, LOC106298996, LOC106299031, LOC106299042, LOC106299046, LOC106299055, LOC106299065, LOC106299069,
LOC106299081, LOC106299111, LOC106299114, LOC106299135, LOC106299136, LOC106299163, LOC106299164, LOC106299166, LOC106299175, LOC106299217, LOC106299253, LOC106299267, LOC106299318, LOC106299329, LOC106299357, LOC106299360, LOC106299390, LOC106299395, LOC106299415, LOC106299417, LOC106299452, LOC106299467, LOC106299479, LOC106299493, LOC106299506,
LOC106299530, LOC106299562, LOC106299571, LOC106299572, LOC106299577, LOC106299595, LOC106299638, LOC106299643, LOC106299653, LOC106299666, LOC106299685, LOC106299691, LOC106299696, LOC106299702, LOC106299712, LOC106299740, LOC106299758, LOC106299770, LOC106299784, LOC106299790, LOC106299811, LOC106299821, LOC106299863, LOC106299868, LOC106299887,
LOC106299905, LOC106299916, LOC106299917, LOC106299922, LOC106299957, LOC106299986, LOC106299994, LOC106300014, LOC106300023, LOC106300034, LOC106300036, LOC106300037, LOC106300063, LOC106300080, LOC106300089, LOC106300096, LOC106300117, LOC106300121, LOC106300133, LOC106300144, LOC106300163, LOC106300164, LOC106300165, LOC106300179, LOC106300185,
LOC106300187, LOC106300201, LOC106300204, LOC106300216, LOC106300217, LOC106300224, LOC106300230, LOC106300239, LOC106300241, LOC106300277, LOC106300278, LOC106300303, LOC106300304, LOC106300305, LOC106300307, LOC106300319, LOC106300320, LOC106300326, LOC106300338, LOC106300361, LOC106300371, LOC106300377, LOC106300384, LOC106300386, LOC106300387,
LOC106300444, LOC106300448, LOC106300453, LOC106300455, LOC106300457, LOC106300465, LOC106300481, LOC106300497, LOC106300506, LOC106300507, LOC106300526, LOC106300531, LOC106300540, LOC106300544, LOC106300580, LOC106300586, LOC106300598, LOC106300609, LOC106300625, LOC106300709, LOC106300724, LOC106300739, LOC106300740, LOC106300749, LOC106300759,
LOC106300761, LOC106300800, LOC106300806, LOC106300814, LOC106300882, LOC106300908, LOC106300929, LOC106300930, LOC106300942, LOC106300947, LOC106300951, LOC106300953, LOC106300956, LOC106300966, LOC106300979, LOC106300980, LOC106301022, LOC106301056, LOC106301063, LOC106301072, LOC106301149, LOC106301161, LOC106301166, LOC106301167, LOC106301196,
LOC106301225, LOC106301231, LOC106301241, LOC106301251, LOC106301253, LOC106301308, LOC106301319, LOC106301331, LOC106301334, LOC106301346, LOC106301349, LOC106301356, LOC106301365, LOC106301374, LOC106301418, LOC106301425, LOC106301430, LOC106301457, LOC106301458, LOC106301467, LOC106301484, LOC106301514, LOC106301518, LOC106301530, LOC106301539,
LOC106301564, LOC106301565, LOC106301568, LOC106301572, LOC106301587, LOC106301595, LOC106301601, LOC106301602, LOC106301609, LOC106301613, LOC106301619, LOC106301624, LOC106301631, LOC106301642, LOC106301656, LOC106301663, LOC106301695, LOC106301711, LOC106301798, LOC106301839, LOC106301840, LOC106301845, LOC106301859, LOC106301873, LOC106301876,
LOC106301891, LOC106301894, LOC106301903, LOC106301912, LOC106301916, LOC106301945, LOC106301958, LOC106301959, LOC106301961, LOC106301978, LOC106301985, LOC106301987, LOC106301990, LOC106301991, LOC106302011, LOC106302016, LOC106302029, LOC106302030, LOC106302055, LOC106302063, LOC106302083, LOC106302084, LOC106302098, LOC106302101, LOC106302107,
LOC106302114, LOC106302117, LOC106302118, LOC106302157, LOC106302240, LOC106302278, LOC106302281, LOC106302287, LOC106302292, LOC106302306, LOC106302308, LOC106302314, LOC106302317, LOC106302318, LOC106302327, LOC106302337, LOC106302362, LOC106302363, LOC106302367, LOC106302378, LOC106302380, LOC106302393, LOC106302394, LOC106302397, LOC106302398,
LOC106302403, LOC106302412, LOC106302421, LOC106302431, LOC106302435, LOC106302437, LOC106302443, LOC106302456, LOC106302460, LOC106302488, LOC106302494, LOC106302525, LOC106302533, LOC106302538, LOC106302554, LOC106302561, LOC106302590, LOC106302599, LOC106302601, LOC106302604, LOC106302634, LOC106302646, LOC106302658, LOC106302677, LOC106302678,
LOC106302679, LOC106302701, LOC106302719, LOC106302726, LOC106302727, LOC106302743, LOC106302748, LOC106302763, LOC106302809, LOC106302814, LOC106302819, LOC106302822, LOC106302826, LOC106302834, LOC106302855, LOC106302857, LOC106302869, LOC106302878, LOC106302879, LOC106302906, LOC106302924, LOC106302926, LOC106302927, LOC106302929, LOC106302931,
LOC106302932, LOC106302941, LOC106302946, LOC106302949, LOC106302961, LOC106302971, LOC106302979, LOC106302991, LOC106302997, LOC106302998, LOC106303007, LOC106303037, LOC106303044, LOC106303056, LOC106303059, LOC106303094, LOC106303095, LOC106303103, LOC106303130, LOC106303137, LOC106303175, LOC106303178, LOC106303191, LOC106303207, LOC106303210,
LOC106303222, LOC106303229, LOC106303233, LOC106303236, LOC106303240, LOC106303247, LOC106303258, LOC106303261, LOC106303268, LOC106303279, LOC106303288, LOC106303297, LOC106303302, LOC106303303, LOC106303308, LOC106303325, LOC106303344, LOC106303385, LOC106303386, LOC106303398, LOC106303423, LOC106303424, LOC106303428, LOC106303465, LOC106303467,
LOC106303473, LOC106303486, LOC106303489, LOC106303506, LOC106303512, LOC106303525, LOC106303556, LOC106303562, LOC106303565, LOC106303574, LOC106303592, LOC106303604, LOC106303611, LOC106303637, LOC106303656, LOC106303677, LOC106303680, LOC106303698, LOC106303699, LOC106303700, LOC106303705, LOC106303727, LOC106303728, LOC106303730, LOC106303733,
LOC106303748, LOC106303774, LOC106303776, LOC106303779, LOC106303783, LOC106303814, LOC106303826, LOC106303858, LOC106303862, LOC106303866, LOC106303868, LOC106303870, LOC106303872, LOC106303898, LOC106303905, LOC106303906, LOC106303912, LOC106303918, LOC106303921, LOC106303929, LOC106303941, LOC106303976, LOC106303984, LOC106303995, LOC106304004,
LOC106304032, LOC106304035, LOC106304060, LOC106304077, LOC106304079, LOC106304089, LOC106304103, LOC106304107, LOC106304122, LOC106304143, LOC106304150, LOC106304151, LOC106304167, LOC106304182, LOC106304186, LOC106304188, LOC106304190, LOC106304212, LOC106304220, LOC106304231, LOC106304250, LOC106304251, LOC106304258, LOC106304266, LOC106304271,
LOC106304301, LOC106304306, LOC106304313, LOC106304338, LOC106304345, LOC106304403, LOC106304408, LOC106304433, LOC106304510, LOC106304517, LOC106304523, LOC106304526, LOC106304562, LOC106304578, LOC106304583, LOC106304585, LOC106304611, LOC106304615, LOC106304633, LOC106304692, LOC106304708, LOC106304739, LOC106304775, LOC106304793, LOC106304811,
LOC106304818, LOC106304824, LOC106304854, LOC106304861, LOC106304864, LOC106304873, LOC106304906, LOC106304909, LOC106304915, LOC106304943, LOC106304957, LOC106304960, LOC106304961, LOC106304970, LOC106305006, LOC106305011, LOC106305029, LOC106305030, LOC106305068, LOC106305081, LOC106305082, LOC106305117, LOC106305126, LOC106305142, LOC106305155,
LOC106305159, LOC106305172, LOC106305195, LOC106305205, LOC106305211, LOC106305232, LOC106305257, LOC106305314, LOC106305315, LOC106305322, LOC106305328, LOC106305329, LOC106305341, LOC106305385, LOC106305397, LOC106305400, LOC106305413, LOC106305415, LOC106305424, LOC106305515, LOC106305535, LOC106305540, LOC106305554, LOC106305559, LOC106305575,
LOC106305597, LOC106305624, LOC106305626, LOC106305633, LOC106305641, LOC106305643, LOC106305655, LOC106305669, LOC106305670, LOC106305695, LOC106305729, LOC106305731, LOC106305733, LOC106305735, LOC106305739, LOC106305740, LOC106305756, LOC106305769, LOC106305779, LOC106305786, LOC106305787, LOC106305790, LOC106305796, LOC106305798, LOC106305866,
LOC106305874, LOC106305898, LOC106305901, LOC106305902, LOC106305915, LOC106305927, LOC106305930, LOC106305934, LOC106305941, LOC106305963, LOC106305977, LOC106305994, LOC106306004, LOC106306013, LOC106306020, LOC106306038, LOC106306050, LOC106306064, LOC106306097, LOC106306101, LOC106306105, LOC106306143, LOC106306149, LOC106306170, LOC106306194,
LOC106306206, LOC106306208, LOC106306213, LOC106306214, LOC106306215, LOC106306216, LOC106306236, LOC106306249, LOC106306279, LOC106306288, LOC106306291, LOC106306321, LOC106306326, LOC106306339, LOC106306350, LOC106306352, LOC106306357, LOC106306364, LOC106306371, LOC106306389, LOC106306425, LOC106306438, LOC106306455, LOC106306458, LOC106306466,
LOC106306476, LOC106306485, LOC106306534, LOC106306541, LOC106306559, LOC106306571, LOC106306584, LOC106306585, LOC106306588, LOC106306590, LOC106306595, LOC106306605, LOC106306608, LOC106306626, LOC106306629, LOC106306673, LOC106306697, LOC106306703, LOC106306705, LOC106306720, LOC106306730, LOC106306735, LOC106306759, LOC106306785, LOC106306789,
LOC106306793, LOC106306808, LOC106306844, LOC106306853, LOC106306854, LOC106306867, LOC106306876, LOC106306888, LOC106306913, LOC106306929, LOC106306942, LOC106306944, LOC106306948, LOC106306950, LOC106306951, LOC106306953, LOC106306975, LOC106306978, LOC106306997, LOC106307005, LOC106307010, LOC106307016, LOC106307035, LOC106307039, LOC106307041,
LOC106307042, LOC106307056, LOC106307062, LOC106307078, LOC106307083, LOC106307084, LOC106307085, LOC106307118, LOC106307123, LOC106307127, LOC106307140, LOC106307159, LOC106307161, LOC106307165, LOC106307166, LOC106307176, LOC106307177, LOC106307215, LOC106307218, LOC106307222, LOC106307256, LOC106307282, LOC106307298, LOC106307302, LOC106307337,
LOC106307347, LOC106307388, LOC106307390, LOC106307410, LOC106307433, LOC106307449, LOC106307459, LOC106307463, LOC106307468, LOC106307491, LOC106307503, LOC106307505, LOC106307525, LOC106307554, LOC106307558, LOC106307579, LOC106307592, LOC106307603, LOC106307604, LOC106307619, LOC106307635, LOC106307643, LOC106307653, LOC106307665, LOC106307671,
LOC106307696, LOC106307714, LOC106307721, LOC106307731, LOC106307732, LOC106307735, LOC106307740, LOC106307751, LOC106307756, LOC106307759, LOC106307763, LOC106307783, LOC106307790, LOC106307832, LOC106307835, LOC106307847, LOC106307865, LOC106307871, LOC106307903, LOC106307907, LOC106307913, LOC106307915, LOC106307921, LOC106307932, LOC106307945,
LOC106307946, LOC106307948, LOC106307950, LOC106307957, LOC106307971, LOC106307993, LOC106307995, LOC106308011, LOC106308015, LOC106308025, LOC106308046, LOC106308062, LOC106308077, LOC106308082, LOC106308083, LOC106308091, LOC106308108, LOC106308110, LOC106308114, LOC106308122, LOC106308143, LOC106308148, LOC106308170, LOC106308216, LOC106308313,
LOC106308320, LOC106308325, LOC106308346, LOC106308348, LOC106308349, LOC106308360, LOC106308369, LOC106308414, LOC106308417, LOC106308420, LOC106308424, LOC106308425, LOC106308427, LOC106308460, LOC106308462, LOC106308463, LOC106308472, LOC106308495, LOC106308510, LOC106308513, LOC106308517, LOC106308525, LOC106308527, LOC106308548, LOC106308554,
LOC106308572, LOC106308596, LOC106308613, LOC106308618, LOC106308619, LOC106308629, LOC106308634, LOC106308640, LOC106308645, LOC106308646, LOC106308647, LOC106308657, LOC106308663, LOC106308680, LOC106308689, LOC106308701, LOC106308708, LOC106308709, LOC106308722, LOC106308726, LOC106308728, LOC106308733, LOC106308738, LOC106308742, LOC106308753,
LOC106308760, LOC106308766, LOC106308767, LOC106308777, LOC106308784, LOC106308807, LOC106308811, LOC106308819, LOC106308827, LOC106308856, LOC106308889, LOC106308896, LOC106308911, LOC106308940, LOC106308988, LOC106309013, LOC106309014, LOC106309015, LOC106309039, LOC106309045, LOC106309058, LOC106309090, LOC106309116, LOC106309142, LOC106309187,
LOC106309195, LOC106309229, LOC106309233, LOC106309237, LOC106309239, LOC106309244, LOC106309253, LOC106309284, LOC106309293, LOC106309294, LOC106309307, LOC106309311, LOC106309312, LOC106309348, LOC106309370, LOC106309394, LOC106309406, LOC106309425, LOC106309431, LOC106309434, LOC106309477, LOC106309484, LOC106309487, LOC106309488, LOC106309496,
LOC106309521, LOC106309534, LOC106309540, LOC106309544, LOC106309546, LOC106309553, LOC106309563, LOC106309592, LOC106309593, LOC106309603, LOC106309627, LOC106309635, LOC106309639, LOC106309644, LOC106309658, LOC106309659, LOC106309667, LOC106309669, LOC106309671, LOC106309674, LOC106309692, LOC106309707, LOC106309713, LOC106309734, LOC106309735,
LOC106309750, LOC106309766, LOC106309779, LOC106309792, LOC106309799, LOC106309802, LOC106309809, LOC106309814, LOC106309816, LOC106309825, LOC106309852, LOC106309856, LOC106309871, LOC106309873, LOC106309879, LOC106309899, LOC106309905, LOC106309920, LOC106309924, LOC106309926, LOC106309936, LOC106309939, LOC106309941, LOC106309955, LOC106309972

Regulon: LOC106310477 targets
